MapMan bin: Protein biosynthesis > ribosome biogenesis > large ribosomal subunit (LSU) > LSU processome > pre-60S ribosomal subunit nuclear assembly > regulatory GTPase (NUG2)
Species: Schrenkiella parvula
Database: MapMan bin assignment (PLAZA 5.0)
Identifier: 17.1.2.2.1.15
Parent bin: Protein biosynthesis > ribosome biogenesis > large ribosomal subunit (LSU) > LSU processome > pre-60S ribosomal subunit nuclear assembly

Genes assigned to this bin (1):
- Sp1g39540
